Pathway: Toluene degradation - Methylobacterium indicum
KEGG pathway mind00623
Organism: Methylobacterium indicum (Prokaryotes > Bacteria > Alphaproteobacteria > Methylobacterium)
The steps and any description are KEGG's general ones. This genome's genes are matched to them by orthology.
Class: Metabolism > Xenobiotics biodegradation and metabolism

Reactions
- 4-Methylcatechol => 3-Methyl-cis,cis-hexadienedioate. 4-Methylcatechol + Oxygen <=> 3-Methyl-cis,cis-hexadienedioate (R05299, EC 1.13.11.1). Catalysed by catechol 1,2-dioxygenase: catA_3 (mvi_57270), catA_1 (mvi_01310).
- 3-Methyl-cis,cis-hexadienedioate => 4-Methylmuconolactone. 4-Methylmuconolactone <=> 3-Methyl-cis,cis-hexadienedioate (R05300, EC 5.5.1.1). Catalysed by muconate cycloisomerase: catB_2 (mvi_57290), catB_1 (mvi_01320).
- 3-Methyl-cis,cis-hexadienedioate <=> 3-Methylmuconolactone (R09229, EC 5.5.1.1). Catalysed by muconate cycloisomerase: catB_2, catB_1.
- 3-Chloro-2-methyldienelactone => 3-Chloro-2-methylmaleylacetate. 3-Chloro-2-methyldienelactone + H2O <=> 3-Chloro-2-methylmaleylacetate (R09220, EC 3.1.1.45). Catalysed by carboxymethylenebutenolidase: mvi_46510.
- 2-Chloro-5-methyl-cis-dienelactone => 2-Chloro-5-methylmaleylacetate. 2-Chloro-5-methyl-cis-dienelactone + H2O <=> 2-Chloro-5-methylmaleylacetate (R09222, EC 3.1.1.45). Catalysed by carboxymethylenebutenolidase: mvi_46510.
